Pathway: Folate biosynthesis - Apis florea (little honeybee)
KEGG pathway aflr00790
Organism: Apis florea (little honeybee) (Eukaryotes > Animals > Insects > Hymenoptera)
Derived from the reference map by orthology, which does not show that the pathway is active here.
Class: Metabolism > Metabolism of cofactors and vitamins

## Molybdenum cofactor biosynthesis, GTP => molybdenum cofactor (module M00880, complete in this genome)
Step 1: GTP => (8S)-3',8-Cyclo-7,8-dihydroguanosine 5'-triphosphate. GTP + S-Adenosyl-L-methionine + Reduced acceptor <=> (8S)-3',8-Cyclo-7,8-dihydroguanosine 5'-triphosphate + 5'-Deoxyadenosine + L-Methionine + Acceptor (R09394, EC 4.1.99.22). Catalysed by GTP 3',8-cyclase / cyclic pyranopterin monophosphate synthase: Mocs1 (100864494).
Step 2: (8S)-3',8-Cyclo-7,8-dihydroguanosine 5'-triphosphate => Precursor Z. (8S)-3',8-Cyclo-7,8-dihydroguanosine 5'-triphosphate + H2O <=> Precursor Z + Diphosphate (R11372, EC 4.6.1.17). Catalysed by GTP 3',8-cyclase / cyclic pyranopterin monophosphate synthase: Mocs1.
Step 3: Precursor Z => Molybdopterin. Precursor Z + 2 Thiocarboxy-[sulfur-carrier protein] <=> Molybdopterin + 2 Sulfur-carrier protein (R09395, EC 2.8.1.12). Catalysed by molybdopterin synthase catalytic subunit: 100868380.
Step 4: Molybdopterin => Adenylated molybdopterin. ATP + Molybdopterin <=> Diphosphate + Adenylated molybdopterin (R09726, EC 2.7.7.75). Catalysed by gephyrin: cin (100865715).
Step 5: Adenylated molybdopterin => Molybdoenzyme molybdenum cofactor. Adenylated molybdopterin + Molybdate <=> Molybdoenzyme molybdenum cofactor + AMP + H2O (R09735, EC 2.10.1.1). Catalysed by gephyrin: cin.

## Further reactions
* 7,8-Dihydroneopterin 3'-triphosphate => 7,8-Dihydroneopterin. 7,8-Dihydroneopterin 3'-triphosphate + 3 H2O <=> 7,8-Dihydroneopterin + 3 Orthophosphate (R04620, EC 3.1.3.1). Catalysed by alkaline phosphatase: 100864563, 100867611, 100870080.
* Dihydropteroate => Dihydrofolate. ATP + Dihydropteroate + L-Glutamate <=> ADP + Orthophosphate + Dihydrofolate (R02237, EC 6.3.2.17). Catalysed by folylpolyglutamate synthase: Fpgs1 (100866431).
* Dihydrofolate <=> Tetrahydrofolate. Tetrahydrofolate + NAD+ <=> Dihydrofolate + NADH + H+ (R00936, EC 1.5.1.3). Catalysed by dihydrofolate reductase: Dhfr (100872826).
* Dihydrofolate <=> Tetrahydrofolate. Tetrahydrofolate + NADP+ <=> Dihydrofolate + NADPH + H+ (R00939, EC 1.5.1.3). Catalysed by dihydrofolate reductase: Dhfr.
* 7,8-Dihydroneopterin 3'-triphosphate => 6-Carboxy-5,6,7,8-tetrahydropterin. 7,8-Dihydroneopterin 3'-triphosphate + H2O <=> 6-Carboxy-5,6,7,8-tetrahydropterin + Acetaldehyde + Triphosphate (R09959, EC 4.1.2.50). Catalysed by 6-pyruvoyltetrahydropterin/6-carboxytetrahydropterin synthase: purple (100869118).
* 7,8-Dihydroneopterin 3'-triphosphate => 6-Pyruvoyltetrahydropterin. 7,8-Dihydroneopterin 3'-triphosphate <=> 6-Pyruvoyltetrahydropterin + Triphosphate (R04286, EC 4.2.3.12). Catalysed by 6-pyruvoyltetrahydropterin/6-carboxytetrahydropterin synthase: purple.
* 6-Pyruvoyltetrahydropterin => Tetrahydrobiopterin. Tetrahydrobiopterin + 2 NADP+ <=> 6-Pyruvoyltetrahydropterin + 2 NADPH + 2 H+ (R08208, EC 1.1.1.153). Catalysed by sepiapterin reductase: Sptr (100871434).
* Dihydrofolate <=> Folate. Dihydrofolate + NAD+ <=> Folate + NADH + H+ (R02235, EC 1.5.1.3). Catalysed by dihydrofolate reductase: Dhfr.
* Folate => Tetrahydrofolate. Tetrahydrofolate + 2 NAD+ <=> Folate + 2 NADH + 2 H+ (R00937, EC 1.5.1.3). Catalysed by dihydrofolate reductase: Dhfr.
* Tetrahydrofolate <=> THF-L-glutamate. ATP + Tetrahydrofolate + L-Glutamate <=> ADP + Orthophosphate + THF-L-glutamate (R00942, EC 6.3.2.17). Catalysed by folylpolyglutamate synthase: Fpgs1.
* Folate => Tetrahydrofolate. Tetrahydrofolate + 2 NADP+ <=> Folate + 2 NADPH + 2 H+ (R00940, EC 1.5.1.3). Catalysed by dihydrofolate reductase: Dhfr.
* Dihydrofolate <=> Folate. Dihydrofolate + NADP+ <=> Folate + NADPH + H+ (R02236, EC 1.5.1.3). Catalysed by dihydrofolate reductase: Dhfr.
* 6-Pyruvoyltetrahydropterin => Pyrimidodiazepine. Pyrimidodiazepine + Glutathione disulfide + H2O <=> 6-Pyruvoyltetrahydropterin + 2 Glutathione (R03984, EC 1.5.4.1). Catalysed by pyrimidodiazepine synthase: 100872096.
* 6-Pyruvoyltetrahydropterin => 6-Lactoyl-5,6,7,8-tetrahydropterin. 6-Lactoyl-5,6,7,8-tetrahydropterin + NADP+ <=> 6-Pyruvoyltetrahydropterin + NADPH + H+ (R04285, EC 1.1.1.184, 1.1.1.21). Catalysed by aldehyde reductase: 100871037, 100871157; carbonyl reductase 1: 100863789.
* 6-Lactoyl-5,6,7,8-tetrahydropterin => Tetrahydrobiopterin. Tetrahydrobiopterin + NADP+ <=> 6-Lactoyl-5,6,7,8-tetrahydropterin + NADPH + H+ (R01813, EC 1.1.1.153). Catalysed by sepiapterin reductase: Sptr.
* Tetrahydrobiopterin => 4a-Hydroxytetrahydrobiopterin. L-Phenylalanine + Tetrahydrobiopterin + Oxygen <=> L-Tyrosine + 4a-Hydroxytetrahydrobiopterin (R07211, EC 1.14.16.1). Catalysed by phenylalanine-4-hydroxylase: Hn (100869210).
* 4a-Hydroxytetrahydrobiopterin => Dihydrobiopterin. 4a-Hydroxytetrahydrobiopterin <=> Dihydrobiopterin + H2O (R04734, EC 4.2.1.96). Catalysed by 4a-hydroxytetrahydrobiopterin dehydratase: Pcd (100872079).
* Dihydrobiopterin <=> Tetrahydrobiopterin. Dihydrobiopterin + NADH + H+ <=> Tetrahydrobiopterin + NAD+ (R01793, EC 1.5.1.34). Catalysed by dihydropteridine reductase: Dhpr (100871390).
* Tetrahydrobiopterin => 4a-Hydroxytetrahydrobiopterin. L-Tyrosine + Tetrahydrobiopterin + Oxygen <=> 3,4-Dihydroxy-L-phenylalanine + 4a-Hydroxytetrahydrobiopterin (R07212, EC 1.14.16.2). Catalysed by tyrosine 3-monooxygenase: ple (100864635).
* Tetrahydrobiopterin => 4a-Hydroxytetrahydrobiopterin. L-Tryptophan + Tetrahydrobiopterin + Oxygen <=> 5-Hydroxy-L-tryptophan + 4a-Hydroxytetrahydrobiopterin (R07213, EC 1.14.16.4). Catalysed by tryptophan 5-monooxygenase: Trhn (100863891).
* Dihydrobiopterin <=> Tetrahydrobiopterin. Dihydrobiopterin + NADPH + H+ <=> Tetrahydrobiopterin + NADP+ (R01794, EC 1.5.1.34). Catalysed by dihydropteridine reductase: Dhpr.
* 7,8-Dihydrobiopterin => Tetrahydrobiopterin. Tetrahydrobiopterin + NADP+ <=> 7,8-Dihydrobiopterin + NADPH + H+ (R11765, EC 1.5.1.3). Catalysed by dihydrofolate reductase: Dhfr.
* Sepiapterin => 7,8-Dihydrobiopterin. 7,8-Dihydrobiopterin + NADP+ <=> Sepiapterin + NADPH + H+ (R02975, EC 1.1.1.153, 1.1.1.184). Catalysed by sepiapterin reductase: Sptr; carbonyl reductase 1: 100863789.
* 6-Pyruvoyltetrahydropterin => 6-(1'-Hydroxy-2'-oxopropyl)-tetrahydropterin. 6-(1'-Hydroxy-2'-oxopropyl)-tetrahydropterin + NADP+ <=> 6-Pyruvoyltetrahydropterin + NADPH + H+ (R11763, EC 1.1.1.153). Catalysed by sepiapterin reductase: Sptr.
* 6-(1'-Hydroxy-2'-oxopropyl)-tetrahydropterin => Tetrahydrobiopterin. Tetrahydrobiopterin + NADP+ <=> 6-(1'-Hydroxy-2'-oxopropyl)-tetrahydropterin + NADPH + H+ (R11764, EC 1.1.1.21). Catalysed by aldehyde reductase: 100871037, 100871157.
* Molybdoenzyme molybdenum cofactor => Thio-molybdenum cofactor. Molybdoenzyme molybdenum cofactor + L-Cysteine + Reduced acceptor + H+ <=> Thio-molybdenum cofactor + L-Alanine + H2O + Acceptor (R11583, EC 2.8.1.9). Catalysed by molybdenum cofactor sulfurtransferase: mal (100870096).
* THF-polyglutamate <=> THF-polyglutamate. ATP + THF-polyglutamate(n) + L-Glutamate <=> ADP + Orthophosphate + THF-polyglutamate(n+1) (R04241, EC 6.3.2.17). Catalysed by folylpolyglutamate synthase: Fpgs1.

## Modules complete in this genome
* Molybdenum cofactor biosynthesis, GTP => molybdenum cofactor (M00880)
